MapMan bin: RNA processing > RNA surveillance > exosome complex > associated co-factor activities > exoribonuclease (Dis3/RRP44)
Species: Allium sativum
Database: MapMan bin assignment (PLAZA 5.0)
Identifier: 16.4.1.2.2
Parent bin: RNA processing > RNA surveillance > exosome complex > associated co-factor activities

Genes assigned to this bin (1):
- Asa7G03062
